Organism: Microbacteriaceae bacterium SG E 30 P1, genome GCA_020535405.1 (Actinomycetota); 1 of 7 orthologous groups of one pathway present.

- NqrB, Na+-transporting NADH:ubiquinone oxidoreductase, subunit NqrB (COG1805; EC 7.2.1.1): LH407_05090 (UDF14239.1, 502 aa)
Not found in this genome: NqrA (COG1726), NqrC (COG2869), NqrD (COG1347), NqrE (COG2209), NqrF (COG2871), NqrM (COG2991)

Pathway or system: Na+-translocating NADH dehydrogenase.
